Phytohormone action > ethylene > perception and signal transduction > receptor regulatory factor (TRP1)
Selaginella moellendorffii, MapMan bin assignment (PLAZA 5.0)

Identifier: 11.5.2.3
Parent bin: Phytohormone action > ethylene > perception and signal transduction

Genes assigned to this bin (1):
- SMO361G0476
